Pathway: Nitrogen metabolism - Deinococcus ficus
KEGG pathway dfc00910
Organism: Deinococcus ficus (Prokaryotes > Bacteria > Deinococcota > Deinococcus)
Derived from the reference map by orthology, which does not show that the pathway is active here.
Class: Metabolism > Energy metabolism

The biological process of the nitrogen cycle is a complex interplay among different microorganisms catalyzing different reactions, where nitrogen is found in various oxidation states ranging from +5 in nitrate to -3 in ammonia. The core nitrogen cycle involves four reduction pathways and two oxidation pathways. Nitrogen fixation is the process of reducing atmospheric molecular nitrogen to ammonia, a biologically useful reduced form incorporated into amino acids and other vital compounds. The ability of fixing atmospheric nitrogen by the nitrogenase enzyme complex is present in restricted prokaryotes (diazotrophs). The other reduction pathways are assimilatory nitrate reduction and dissimilatory nitrate reduction both for conversion to ammonia, and denitrification. Denitrification is a respiration in which nitrate or nitrite is reduced as a terminal electron acceptor under low oxygen or anoxic conditions, producing gaseous nitrogen compounds (N2, NO and N2O) to the atmosphere. The two oxidation pathways are nitrification and anaerobic ammonium oxidation (anammox). Nitrification is the oxidation of ammonia (NH3) with oxygen into nitrite followed by the oxidation of nitrite into nitrate. The first step is performed by ammonia-oxidizing microorganisms (e.g., Nitrosomonas and Nitrosococcus) and the second step by nitrite-oxidizing microorganisms (e.g., Nitrobacter). Anammox is a biochemical process of oxidizing ammonium (NH4+) into dinitrogen gas (N2) using nitrite as an electron acceptor. It occurs in the anammoxosome, a membrane bound compartment inside the cytoplasm, of anammox bacteria (e.g., Planctomycetes).

## Denitrification, nitrate => nitrogen (module M00529, partly present)
(1) Nitrate <=> Nitrite. Nitrite + Acceptor + H2O <=> Nitrate + Reduced acceptor (R00798, EC 1.7.99.-). Catalysed by assimilatory nitrate reductase catalytic subunit: DFI_12350.
(2) Nitrite => Nitric oxide. Nitric oxide + H2O + Ferricytochrome c <=> Nitrite + Ferrocytochrome c + H+ (R00783, EC 1.7.2.1). Catalysed by nitrite reductase (NO-forming): DFI_14580. Alternatively: Nitric oxide + H2O + Oxidized azurin <=> Nitrite + Reduced azurin + H+ (R00785, EC 1.7.2.1). Catalysed by nitrite reductase (NO-forming): DFI_14580.
(3) Nitric oxide => Nitrous oxide. Reaction R00294. No gene is listed for this step.
(4) Nitrous oxide => Nitrogen. Nitrogen + 2 Ferricytochrome c + H2O <=> Nitrous oxide + 2 Ferrocytochrome c + 2 H+ (R02804, EC 1.7.2.4). Catalysed by nitrous-oxide reductase: DFI_16540.

## Further reactions
  Nitrite => Ammonia. Ammonia + 2 H2O + 6 Ferricytochrome c <=> Nitrite + 6 Ferrocytochrome c + 6 H+ (R05712, EC 1.7.2.2). Catalysed by nitrite reductase (cytochrome c-552): DFI_02250; cytochrome c nitrite reductase small subunit: DFI_02245.
  Ammonia => L-Glutamine. ATP + L-Glutamate + Ammonia <=> ADP + Orthophosphate + L-Glutamine (R00253, EC 6.3.1.2). Catalysed by glutamine synthetase: DFI_09985, DFI_09990.
  L-Glutamate <=> Ammonia. L-Glutamate + NAD+ + H2O <=> 2-Oxoglutarate + Ammonia + NADH + H+ (R00243, EC 1.4.1.3). Catalysed by glutamate dehydrogenase (NAD(P)+): DFI_02770, DFI_02775.
  L-Glutamate <=> Ammonia. L-Glutamate + NADP+ + H2O <=> 2-Oxoglutarate + Ammonia + NADPH + H+ (R00248, EC 1.4.1.13, 1.4.1.3). Catalysed by glutamate dehydrogenase (NAD(P)+): DFI_02770, DFI_02775; glutamate synthase (NADPH) large chain: DFI_02490; glutamate synthase (NADPH) small chain: gltD (DFI_02495).
  L-Glutamine => L-Glutamate. 2 L-Glutamate + NADP+ <=> L-Glutamine + 2-Oxoglutarate + NADPH + H+ (R00114, EC 1.4.1.13). Catalysed by glutamate synthase (NADPH) large chain: DFI_02490; glutamate synthase (NADPH) small chain: gltD.
  CO2 => HCO3-. HCO3- + H+ <=> CO2 + H2O (R10092, EC 4.2.1.1). Catalysed by carbonic anhydrase: DFI_12810.
  Hydroxylamine => Ammonia. Ammonia + NAD+ + H2O <=> Hydroxylamine + NADH + H+ (R00143, EC 1.7.99.1). Catalysed by hydroxylamine reductase: DFI_06675.
  2-Nitropropane => Nitrite. Ethylnitronate + Oxygen + Reduced FMN <=> Acetaldehyde + Nitrite + FMN + H2O (R00025, EC 1.13.12.16). Catalysed by nitronate monooxygenase: DFI_15000.

## Other genes on the map
  DFI_12370: MFS transporter [K02575]
  DFI_12390: MFS transporter [K02575]

## Compounds on the reference map, across all species
Oxygen; CO2; Ammonia; L-Glutamate; Formate; L-Glutamine; Nitrite; Carbamoyl phosphate; Hydroxylamine; Nitrate; HCO3-; Formamide; Nitric oxide; Nitrogen; Nitrile; Nitrous oxide; Cyanate; Carbamate; Hydrazine; Nitroalkane

## Related pathways
  Arginine biosynthesis; Alanine, aspartate and glutamate metabolism; Cyanoamino acid metabolism; Glyoxylate and dicarboxylate metabolism; Methane metabolism; Other carbon fixation pathways
